One subsystem of Psychrobacter_glaciei_S31_bc26_testmultiplegenomes (TheMEMOLab/SalmonMicrobialGenomeAtlas_SMGA), a genome-scale metabolic model of Psychrobacter glaciei: 83 reactions and 102 genes.

- ATP + H2O → ADP + H+ + phosphate in the cytosol. Demand for ATP, Cytosolic, no gene assigned.
- → DNA replication in the cytosol. DNA replication, encoded by Psychrobacter_glaciei_S31_bc26__testmultiplegenomes.RAST.CDS.892 or (Psychrobacter_glaciei_S31_bc26__testmultiplegenomes.RAST.CDS.2290 and Psychrobacter_glaciei_S31_bc26__testmultiplegenomes.RAST.CDS.2737 and Psychrobacter_glaciei_S31_bc26__testmultiplegenomes.RAST.CDS.1461 and Psychrobacter_glaciei_S31_bc26__testmultiplegenomes.RAST.CDS.612 and Psychrobacter_glaciei_S31_bc26__testmultiplegenomes.RAST.CDS.1853 and Psychrobacter_glaciei_S31_bc26__testmultiplegenomes.RAST.CDS.1852 and Psychrobacter_glaciei_S31_bc26__testmultiplegenomes.RAST.CDS.1067 and Psychrobacter_glaciei_S31_bc26__testmultiplegenomes.RAST.CDS.388 and Psychrobacter_glaciei_S31_bc26__testmultiplegenomes.RAST.CDS.1983 and Psychrobacter_glaciei_S31_bc26__testmultiplegenomes.RAST.CDS.514 and Psychrobacter_glaciei_S31_bc26__testmultiplegenomes.RAST.CDS.1205 and Psychrobacter_glaciei_S31_bc26__testmultiplegenomes.RAST.CDS.441 and Psychrobacter_glaciei_S31_bc26__testmultiplegenomes.RAST.CDS.2734 and Psychrobacter_glaciei_S31_bc26__testmultiplegenomes.RAST.CDS.2736) or Psychrobacter_glaciei_S31_bc26__testmultiplegenomes.RAST.CDS.2669 or Psychrobacter_glaciei_S31_bc26__testmultiplegenomes.RAST.CDS.1561.
- → Protein biosynthesis in the cytosol. Protein biosynthesis, encoded by (Psychrobacter_glaciei_S31_bc26__testmultiplegenomes.RAST.CDS.2081 and Psychrobacter_glaciei_S31_bc26__testmultiplegenomes.RAST.CDS.979 and Psychrobacter_glaciei_S31_bc26__testmultiplegenomes.RAST.CDS.2063 and Psychrobacter_glaciei_S31_bc26__testmultiplegenomes.RAST.CDS.2049 and Psychrobacter_glaciei_S31_bc26__testmultiplegenomes.RAST.CDS.2064 and Psychrobacter_glaciei_S31_bc26__testmultiplegenomes.RAST.CDS.569 and Psychrobacter_glaciei_S31_bc26__testmultiplegenomes.RAST.CDS.2227 and Psychrobacter_glaciei_S31_bc26__testmultiplegenomes.RAST.CDS.2058 and Psychrobacter_glaciei_S31_bc26__testmultiplegenomes.RAST.CDS.802 and Psychrobacter_glaciei_S31_bc26__testmultiplegenomes.RAST.CDS.2043 and Psychrobacter_glaciei_S31_bc26__testmultiplegenomes.RAST.CDS.43 and Psychrobacter_glaciei_S31_bc26__testmultiplegenomes.RAST.CDS.172 and Psychrobacter_glaciei_S31_bc26__testmultiplegenomes.RAST.CDS.194 and Psychrobacter_glaciei_S31_bc26__testmultiplegenomes.RAST.CDS.1495 and Psychrobacter_glaciei_S31_bc26__testmultiplegenomes.RAST.CDS.2052 and Psychrobacter_glaciei_S31_bc26__testmultiplegenomes.RAST.CDS.2859 and Psychrobacter_glaciei_S31_bc26__testmultiplegenomes.RAST.CDS.2748 and Psychrobacter_glaciei_S31_bc26__testmultiplegenomes.RAST.CDS.407 and Psychrobacter_glaciei_S31_bc26__testmultiplegenomes.RAST.CDS.2073 and Psychrobacter_glaciei_S31_bc26__testmultiplegenomes.RAST.CDS.408 and Psychrobacter_glaciei_S31_bc26__testmultiplegenomes.RAST.CDS.2738 and Psychrobacter_glaciei_S31_bc26__testmultiplegenomes.RAST.CDS.67 and Psychrobacter_glaciei_S31_bc26__testmultiplegenomes.RAST.CDS.66 and Psychrobacter_glaciei_S31_bc26__testmultiplegenomes.RAST.CDS.69 and Psychrobacter_glaciei_S31_bc26__testmultiplegenomes.RAST.CDS.2635 and Psychrobacter_glaciei_S31_bc26__testmultiplegenomes.RAST.CDS.2060 and Psychrobacter_glaciei_S31_bc26__testmultiplegenomes.RAST.CDS.2061 and Psychrobacter_glaciei_S31_bc26__testmultiplegenomes.RAST.CDS.2074 and Psychrobacter_glaciei_S31_bc26__testmultiplegenomes.RAST.CDS.2069 and Psychrobacter_glaciei_S31_bc26__testmultiplegenomes.RAST.CDS.2066 and Psychrobacter_glaciei_S31_bc26__testmultiplegenomes.RAST.CDS.721 and Psychrobacter_glaciei_S31_bc26__testmultiplegenomes.RAST.CDS.2083 and Psychrobacter_glaciei_S31_bc26__testmultiplegenomes.RAST.CDS.2047 and Psychrobacter_glaciei_S31_bc26__testmultiplegenomes.RAST.CDS.1848 and Psychrobacter_glaciei_S31_bc26__testmultiplegenomes.RAST.CDS.980 and Psychrobacter_glaciei_S31_bc26__testmultiplegenomes.RAST.CDS.2067 and Psychrobacter_glaciei_S31_bc26__testmultiplegenomes.RAST.CDS.2065 and Psychrobacter_glaciei_S31_bc26__testmultiplegenomes.RAST.CDS.2051 and Psychrobacter_glaciei_S31_bc26__testmultiplegenomes.RAST.CDS.336 and Psychrobacter_glaciei_S31_bc26__testmultiplegenomes.RAST.CDS.338 and Psychrobacter_glaciei_S31_bc26__testmultiplegenomes.RAST.CDS.256 and Psychrobacter_glaciei_S31_bc26__testmultiplegenomes.RAST.CDS.2050 and Psychrobacter_glaciei_S31_bc26__testmultiplegenomes.RAST.CDS.193 and Psychrobacter_glaciei_S31_bc26__testmultiplegenomes.RAST.CDS.1203 and Psychrobacter_glaciei_S31_bc26__testmultiplegenomes.RAST.CDS.1896 and Psychrobacter_glaciei_S31_bc26__testmultiplegenomes.RAST.CDS.46 and Psychrobacter_glaciei_S31_bc26__testmultiplegenomes.RAST.CDS.2062 and Psychrobacter_glaciei_S31_bc26__testmultiplegenomes.RAST.CDS.1752 and Psychrobacter_glaciei_S31_bc26__testmultiplegenomes.RAST.CDS.2241 and Psychrobacter_glaciei_S31_bc26__testmultiplegenomes.RAST.CDS.2068 and Psychrobacter_glaciei_S31_bc26__testmultiplegenomes.RAST.CDS.2810 and Psychrobacter_glaciei_S31_bc26__testmultiplegenomes.RAST.CDS.2055 and Psychrobacter_glaciei_S31_bc26__testmultiplegenomes.RAST.CDS.68 and Psychrobacter_glaciei_S31_bc26__testmultiplegenomes.RAST.CDS.101 and Psychrobacter_glaciei_S31_bc26__testmultiplegenomes.RAST.CDS.2072 and Psychrobacter_glaciei_S31_bc26__testmultiplegenomes.RAST.CDS.1855 and Psychrobacter_glaciei_S31_bc26__testmultiplegenomes.RAST.CDS.978 and Psychrobacter_glaciei_S31_bc26__testmultiplegenomes.RAST.CDS.2070 and Psychrobacter_glaciei_S31_bc26__testmultiplegenomes.RAST.CDS.139 and Psychrobacter_glaciei_S31_bc26__testmultiplegenomes.RAST.CDS.201 and Psychrobacter_glaciei_S31_bc26__testmultiplegenomes.RAST.CDS.2071 and Psychrobacter_glaciei_S31_bc26__testmultiplegenomes.RAST.CDS.2057 and Psychrobacter_glaciei_S31_bc26__testmultiplegenomes.RAST.CDS.1851 and Psychrobacter_glaciei_S31_bc26__testmultiplegenomes.RAST.CDS.2082 and Psychrobacter_glaciei_S31_bc26__testmultiplegenomes.RAST.CDS.2056 and Psychrobacter_glaciei_S31_bc26__testmultiplegenomes.RAST.CDS.2425 and Psychrobacter_glaciei_S31_bc26__testmultiplegenomes.RAST.CDS.1856 and Psychrobacter_glaciei_S31_bc26__testmultiplegenomes.RAST.CDS.1608 and Psychrobacter_glaciei_S31_bc26__testmultiplegenomes.RAST.CDS.1849 and Psychrobacter_glaciei_S31_bc26__testmultiplegenomes.RAST.CDS.2059 and Psychrobacter_glaciei_S31_bc26__testmultiplegenomes.RAST.CDS.200 and Psychrobacter_glaciei_S31_bc26__testmultiplegenomes.RAST.CDS.2054 and Psychrobacter_glaciei_S31_bc26__testmultiplegenomes.RAST.CDS.1981) or Psychrobacter_glaciei_S31_bc26__testmultiplegenomes.RAST.CDS.2507 or Psychrobacter_glaciei_S31_bc26__testmultiplegenomes.RAST.CDS.2497 or Psychrobacter_glaciei_S31_bc26__testmultiplegenomes.RAST.CDS.199 or Psychrobacter_glaciei_S31_bc26__testmultiplegenomes.RAST.CDS.202.
- → RNA transcription in the cytosol. RNA transcription, encoded by (Psychrobacter_glaciei_S31_bc26__testmultiplegenomes.RAST.CDS.203 or Psychrobacter_glaciei_S31_bc26__testmultiplegenomes.RAST.CDS.204) and Psychrobacter_glaciei_S31_bc26__testmultiplegenomes.RAST.CDS.2642 and Psychrobacter_glaciei_S31_bc26__testmultiplegenomes.RAST.CDS.2739 and Psychrobacter_glaciei_S31_bc26__testmultiplegenomes.RAST.CDS.419 and Psychrobacter_glaciei_S31_bc26__testmultiplegenomes.RAST.CDS.1562 and Psychrobacter_glaciei_S31_bc26__testmultiplegenomes.RAST.CDS.2263 and Psychrobacter_glaciei_S31_bc26__testmultiplegenomes.RAST.CDS.2048 and (Psychrobacter_glaciei_S31_bc26__testmultiplegenomes.RAST.CDS.204 or Psychrobacter_glaciei_S31_bc26__testmultiplegenomes.RAST.CDS.203).
Boundary reactions, cytosol, leaves the system: 5-deoxyribose; KDO(2)-lipid IV(A) with laurate.
Boundary reactions, extracellular space, both ways: 1,2-Diacyl-sn-glycerol (dioctadecanoyl, n-C18:0); 2-Hydroxyphenylacetate; Acetate; Acetoacetate; Acetaldehyde; Adenosylcobalamin; D-alanine; L-alanine; D-Alanyl-D-alanine; L-asparagine; L-aspartate; (R)-3-hydroxybutyrate; Biotin; Butyrate; calcium(2+); Cob(I)alamin; Cob(II)alamin; Cadmium; L-cysteinylglycine; Choline; Chloride; Carbon dioxide; Co2+; Cu2+; laurate; Ethanol; Fe3+; glycolaldehyde; L-glutamate; Glycine; glycine betaine; Gly-Cys; proton; Water; Hg2+; L-histidine; L-isoleucine; potassium; D-lactate; L-leucine; L-lysine; D-Methionine; L-methionine; L-methionine-R-sulfoxide; L-Methionine Sulfoxide; magnesium; Mn2+; Sodium; Ammonium; nickel; NMN; O2; Ornithine; oxalate(2-); Lead; L-phenylalanine; Protoheme; hydrogenphosphate; (R)-Pantothenate; Diphosphate; L-proline; Putrescine; Pyridoxal; Riboflavin; Siroheme; sulfate; Spermidine; Succinate; Thiamin; Thymine; L-tryptophan; thiosulfate(2-); tetradecanoate (n-C14:0); uracil; L-valine; Zinc.
Boundary reactions, cytosol, both ways: Produced biomass.

Subsystem: Exchange/demand reaction